Pathway: Glycolysis / Gluconeogenesis - Microbacterium galbinum
KEGG pathway mgab00010
Organism: Microbacterium galbinum (Prokaryotes > Bacteria > Actinomycetota > Microbacterium)
Derived from the reference map by orthology, which does not show that the pathway is active here.
Only part of this genome's gene assignments is listed here.
Class: Metabolism > Carbohydrate metabolism

[Glycolysis (Embden-Meyerhof pathway), glucose => pyruvate (module M00001, complete in this genome)]
1. alpha-D-Glucose => alpha-D-Glucose 6-phosphate. Polyphosphate + alpha-D-Glucose <=> Polyphosphate + alpha-D-Glucose 6-phosphate (R02189, EC 2.7.1.63). Catalysed by polyphosphate glucokinase: KV396_15355.
2. alpha-D-Glucose 6-phosphate <=> D-Fructose 6-phosphate (R13199, EC 5.3.1.9). Catalysed by glucose-6-phosphate isomerase: KV396_15800; glucose-6-phosphate isomerase, archaeal: KV396_04360.
3. D-Fructose 6-phosphate => D-Fructose 1,6-bisphosphate. ATP + D-Fructose 6-phosphate <=> ADP + D-Fructose 1,6-bisphosphate (R00756, EC 2.7.1.11). Catalysed by ATP-dependent phosphofructokinase / diphosphate-dependent phosphofructokinase: KV396_13085.
4. D-Fructose 1,6-bisphosphate <=> Glycerone phosphate + D-Glyceraldehyde 3-phosphate (R01068, EC 4.1.2.13). Catalysed by fructose-bisphosphate aldolase, class II: KV396_10880, fbaA (KV396_11730).
5. Glycerone phosphate <=> D-Glyceraldehyde 3-phosphate. D-Glyceraldehyde 3-phosphate <=> Glycerone phosphate (R01015, EC 5.3.1.1). Catalysed by triosephosphate isomerase (TIM): tpiA (KV396_16450).
6. D-Glyceraldehyde 3-phosphate <=> 3-Phospho-D-glyceroyl phosphate. D-Glyceraldehyde 3-phosphate + Orthophosphate + NAD+ <=> 3-Phospho-D-glyceroyl phosphate + NADH + H+ (R01061, EC 1.2.1.12). Catalysed by glyceraldehyde 3-phosphate dehydrogenase (phosphorylating): gap (KV396_16460).
7. 3-Phospho-D-glyceroyl phosphate <=> 3-Phospho-D-glycerate. ATP + 3-Phospho-D-glycerate <=> ADP + 3-Phospho-D-glyceroyl phosphate (R01512, EC 2.7.2.3). Catalysed by phosphoglycerate kinase: KV396_16455.
8. 3-Phospho-D-glycerate <=> 2-Phospho-D-glycerate. 2-Phospho-D-glycerate <=> 3-Phospho-D-glycerate (R01518, EC 5.4.2.11). Catalysed by 2,3-bisphosphoglycerate-dependent phosphoglycerate mutase: KV396_02060.
9. 2-Phospho-D-glycerate <=> Phosphoenolpyruvate. 2-Phospho-D-glycerate <=> Phosphoenolpyruvate + H2O (R00658, EC 4.2.1.11). Catalysed by enolase 1/2/3: eno (KV396_11585).
10. Phosphoenolpyruvate => Pyruvate. ATP + Pyruvate <=> ADP + Phosphoenolpyruvate (R00200, EC 2.7.1.40). Catalysed by pyruvate kinase: pyk (KV396_14540).

[Gluconeogenesis, oxaloacetate => fructose-6P (module M00003, complete in this genome)]
1. Oxaloacetate => Phosphoenolpyruvate. GTP + Oxaloacetate <=> GDP + Phosphoenolpyruvate + CO2 (R00431, EC 4.1.1.32). Catalysed by phosphoenolpyruvate carboxykinase (GTP): KV396_11395. Alternatively: ITP + Oxaloacetate <=> IDP + Phosphoenolpyruvate + CO2 (R00726, EC 4.1.1.32). Catalysed by phosphoenolpyruvate carboxykinase (GTP): KV396_11395.
2. Phosphoenolpyruvate <=> 2-Phospho-D-glycerate. Reaction R00658 (eno), as in step 9 of module M00001.
3. 2-Phospho-D-glycerate <=> 3-Phospho-D-glycerate. Reaction R01518 (KV396_02060), as in step 8 of module M00001.
4. 3-Phospho-D-glycerate <=> 3-Phospho-D-glyceroyl phosphate. Reaction R01512 (KV396_16455), as in step 7 of module M00001.
5. 3-Phospho-D-glyceroyl phosphate <=> D-Glyceraldehyde 3-phosphate. Reaction R01061 (gap), as in step 6 of module M00001.
6. D-Glyceraldehyde 3-phosphate <=> Glycerone phosphate. Reaction R01015 (tpiA), as in step 5 of module M00001.
7. Glycerone phosphate + D-Glyceraldehyde 3-phosphate <=> D-Fructose 1,6-bisphosphate. Reaction R01068 (KV396_10880, fbaA), as in step 4 of module M00001.
8. D-Fructose 1,6-bisphosphate => D-Fructose 6-phosphate. D-Fructose 1,6-bisphosphate + H2O <=> D-Fructose 6-phosphate + Orthophosphate (R00762, EC 3.1.3.11). Catalysed by fructose-1,6-bisphosphatase II: glpX (KV396_11735).

[Pyruvate oxidation, pyruvate => acetyl-CoA (module M00307, complete in this genome)]
1. Pyruvate + Thiamin diphosphate => 2-(alpha-Hydroxyethyl)thiamine diphosphate. Pyruvate + Thiamin diphosphate <=> 2-(alpha-Hydroxyethyl)thiamine diphosphate + CO2 (R00014, EC 1.2.4.1). Catalysed by pyruvate dehydrogenase E1 component: aceE (KV396_15595).
2. 2-(alpha-Hydroxyethyl)thiamine diphosphate + Enzyme N6-(lipoyl)lysine <=> [Dihydrolipoyllysine-residue acetyltransferase] S-acetyldihydrolipoyllysine + Thiamin diphosphate (R03270, EC 1.2.4.1). Catalysed by pyruvate dehydrogenase E1 component: aceE.
3. [Dihydrolipoyllysine-residue acetyltransferase] S-acetyldihydrolipoyllysine <=> Acetyl-CoA + Enzyme N6-(dihydrolipoyl)lysine. Acetyl-CoA + Enzyme N6-(dihydrolipoyl)lysine <=> CoA + [Dihydrolipoyllysine-residue acetyltransferase] S-acetyldihydrolipoyllysine (R02569, EC 2.3.1.12). Catalysed by pyruvate dehydrogenase E2 component (dihydrolipoyllysine-residue acetyltransferase): sucB (KV396_15265).
* Alternative to steps 1-3: Pyruvate => Acetyl-CoA. Pyruvate + CoA + NAD+ <=> Acetyl-CoA + CO2 + NADH + H+ (R00209, EC 1.2.1.104). Catalysed by pyruvate dehydrogenase E1 component: aceE; dihydrolipoyl dehydrogenase: lpdA (KV396_00070), lpdA (KV396_15260); pyruvate dehydrogenase E2 component (dihydrolipoyllysine-residue acetyltransferase): sucB.
4. Enzyme N6-(dihydrolipoyl)lysine <=> Enzyme N6-(lipoyl)lysine. Enzyme N6-(dihydrolipoyl)lysine + NAD+ <=> Enzyme N6-(lipoyl)lysine + NADH + H+ (R07618, EC 1.8.1.4). Catalysed by dihydrolipoyl dehydrogenase: lpdA.

[Further reactions]
* beta-D-Glucose => beta-D-Glucose 6-phosphate. Polyphosphate + beta-D-Glucose <=> Polyphosphate + beta-D-Glucose 6-phosphate (R02187, EC 2.7.1.63). Catalysed by polyphosphate glucokinase: KV396_15355.
* alpha-D-Glucose 6-phosphate <=> beta-D-Glucose 6-phosphate (R02739, EC 5.3.1.9). Catalysed by glucose-6-phosphate isomerase: KV396_15800; glucose-6-phosphate isomerase, archaeal: KV396_04360.
* alpha-D-Glucose 6-phosphate <=> beta-D-Fructose 6-phosphate (R02740, EC 5.3.1.9). Catalysed by glucose-6-phosphate isomerase: KV396_15800; glucose-6-phosphate isomerase, archaeal: KV396_04360.
* D-Fructose 6-phosphate <=> D-Fructose 1,6-bisphosphate. Diphosphate + D-Fructose 6-phosphate <=> Orthophosphate + D-Fructose 1,6-bisphosphate (R00764, EC 2.7.1.90). Catalysed by ATP-dependent phosphofructokinase / diphosphate-dependent phosphofructokinase: KV396_13085.
* Acetate => Acetyl-CoA. ATP + Acetate + CoA <=> AMP + Diphosphate + Acetyl-CoA (R00235, EC 6.2.1.1). Catalysed by acetyl-CoA synthetase: acs (KV396_02245), KV396_05885.
* Acetaldehyde <=> Acetate. Acetaldehyde + NAD+ + H2O <=> Acetate + NADH + H+ (R00710, EC 1.2.1.3). Catalysed by aldehyde dehydrogenase (NAD+): KV396_16390.
* (S)-Lactate <=> Pyruvate. (S)-Lactate + NAD+ <=> Pyruvate + NADH + H+ (R00703, EC 1.1.1.27). Catalysed by L-lactate dehydrogenase: KV396_15395.
* Ethanol <=> Acetaldehyde. Ethanol + NADP+ <=> Acetaldehyde + NADPH + H+ (R00746, EC 1.1.1.2). Catalysed by alcohol dehydrogenase (NADP+): KV396_09025.
* Ethanol <=> Acetaldehyde. Ethanol + NAD+ <=> Acetaldehyde + NADH + H+ (R00754, EC 1.1.1.1). Catalysed by alcohol dehydrogenase, propanol-preferring: KV396_03835.
* D-Glucose 1-phosphate <=> alpha-D-Glucose 6-phosphate (R00959, EC 5.4.2.2). Catalysed by phosphoglucomutase: pgm (KV396_03995).

[Modules complete in this genome]
* Glycolysis, core module involving three-carbon compounds (M00002)
* Gluconeogenesis, oxaloacetate => fructose-6P (M00003)
* Glycolysis (Embden-Meyerhof pathway), glucose => pyruvate (M00001)
* Pyruvate oxidation, pyruvate => acetyl-CoA (M00307)
